Organism: Bicyclus anynana. Proteins placed by automatic annotation (unreviewed entries).

Sub-pathway: L-asparagine from L-aspartate (L-Gln route)
Step 1 of 1: asparagine synthase (glutamine-hydrolyzing) (EC 6.3.5.4). Genes: LOC112045657 (A0A6J1MQ14)
  L-aspartate + L-glutamine + ATP + H2O = L-asparagine + L-glutamate + AMP + diphosphate + H(+) [RHEA:12228]

Pathway: L-asparagine biosynthesis (amino-acid biosynthesis) in Bicyclus anynana.
